# Cholinergic synapse - Monodelphis domestica (gray short-tailed opossum)
KEGG pathway mdo04725
Organism: Monodelphis domestica (gray short-tailed opossum) (Eukaryotes > Animals > Mammals > Didelphimorphia)
Derived from the reference map by orthology, which does not show that the pathway is active here.
Class: Organismal Systems > Nervous system

Acetylcholine (ACh) is a neurotransmitter widely distributed in the central (and also peripheral, autonomic and enteric) nervous system (CNS). In the CNS, ACh facilitates many functions, such as learning, memory, attention and motor control. When released in the synaptic cleft, ACh binds to two distinct types of receptors: Ionotropic nicotinic acetylcholine receptors (nAChR) and metabotropic muscarinic acetylcholine receptors (mAChRs). The activation of nAChR by ACh leads to the rapid influx of Na+ and Ca2+ and subsequent cellular depolarization. Activation of mAChRs is relatively slow (milliseconds to seconds) and, depending on the subtypes present (M1-M5), they directly alter cellular homeostasis of phospholipase C, inositol trisphosphate, cAMP, and free calcium. In the cleft, ACh may also be hydrolyzed by acetylcholinesterase (AChE) into choline and acetate. The choline derived from ACh hydrolysis is recovered by a presynaptic high-affinity choline transporter (CHT).

Interactions and regulation (reference wiring, genes placed by orthology):
  Key: -> activation, -| inhibition, => induced expression, =| repressed expression, --- binding, -+- dissociation, ..> indirect effect, -/- lost interaction, ... state change.
  Calcium cation -> PRKCA/PRKCB
  Acetylcholine -> CHRM2; CHRM4; CHRNA7; CHRM1/CHRM3/CHRM5; CHRM5; CHRM3; CHRM1; CHRNA7 group (CHRNA7, CHRNA4, CHRNB2, CHRNA3, CHRNB4, CHRNA6)
  CHRM2 -> GNAI1 group (GNAI1, GNAI3, GNAI2, GNAO1, GNB1, GNB2, GNB3, GNB4, GNB5, GNG3, GNG4, GNG5, GNG7, GNG8, GNG10, GNG12, GNG14, GNG13, GNGT2)
  GNAI1 group -| CACNA1A/CACNA1B
  CHRM4 -> GNAI1 group
  CHRM1 -> GNAQ/GNA11
  GNAQ/GNA11 -> PLCB4 group (PLCB4, PLCB1, PLCB2, PLCB3)
  PLCB4 group -> D-myo-Inositol 1,4,5-trisphosphate; Diacylglycerol
  Diacylglycerol -> PRKCA/PRKCB
  D-myo-Inositol 1,4,5-trisphosphate -> ITPR1/ITPR2/ITPR3
  CHRM3 -> GNAQ/GNA11
  CHRM5 -> GNAQ/GNA11
  GNAI1 group -> KCNJ3/KCNJ6; PIK3CG/PIK3R5
  GNAI1 group -| ADCY1 group (ADCY1, ADCY2, ADCY3, ADCY4, ADCY5, ADCY7, ADCY8, ADCY9)
  PIK3CG/PIK3R5 -> HRAS group (HRAS, KRAS, NRAS, 100022523 [NRAS]) (indirect effect)
  HRAS group -> MAP2K1 (indirect effect)
  MAP2K1 -> MAPK1/MAPK3 (phosphorylation)
  MAPK1/MAPK3 -> FOS
  ADCY1 group -> 3',5'-Cyclic AMP
  3',5'-Cyclic AMP -> PRKACB/PRKACA/100032298 [PKA]
  PRKACB/PRKACA/100032298 [PKA] -> Sodium cation/Calcium cation
  PRKACB/PRKACA/100032298 [PKA] -> ADCY1 group
  PRKACB/PRKACA/100032298 [PKA] -> MAPK1/MAPK3 (indirect effect)
  Sodium cation/Calcium cation -> CAMK2D group (CAMK2D, CAMK2G, CAMK2B, CAMK2A, CAMK4); FYN
  FYN -> PIK3CA group (PIK3CA, PIK3CB, PIK3CD, PIK3R5, PIK3R1, PIK3R2, PIK3R3)
  PIK3CA group -> AKT2/AKT1/AKT3 (phosphorylation)
  AKT2/AKT1/AKT3 -> BCL2
  CAMK2D group -> MAPK1/MAPK3 (indirect effect)
  MAPK1/MAPK3 -> CREB1 group (CREB1, ATF4, CREB3L2, CREB3L4, CREB3L3, CREB3L1, CREB3, CREB5) (indirect effect)
  CHRNA7 group -> JAK2
  JAK2 -> PIK3CA group

Genes:
  CHAT (100019640): choline O-acetyltransferase [K00623; EC 2.3.1.6]
  ACHE (100017989): acetylcholinesterase (Cartwright blood group) [K01049; EC 3.1.1.7]
  SLC18A3 (103092068): solute carrier family 18 member A3 [K14636]
  CHRM1 (100013112): cholinergic receptor muscarinic 1 [K04129]
  CHRM3 (100027809): cholinergic receptor muscarinic 3 [K04131]
  CHRM5 (100026723): cholinergic receptor muscarinic 5 [K04133]
  GNAQ (100011605): G protein subunit alpha q [K04634]
  GNA11 (100009763): G protein subunit alpha 11 [K04635]
  PLCB4 (100033281): phospholipase [K05858; EC 3.1.4.11]
  PLCB1 (100031660): phospholipase [K05858; EC 3.1.4.11]
  PLCB2 (100031869): phospholipase [K05858; EC 3.1.4.11]
  PLCB3 (100031263): phospholipase [K05858; EC 3.1.4.11]
  ITPR1 (100013305): inositol 1,4,5-trisphosphate receptor type 1 [K04958]
  ITPR2 (100010212): inositol 1,4,5-trisphosphate receptor type 2 [K04959]
  ITPR3 (100025596): inositol 1,4,5-trisphosphate receptor type 3 [K04960]
  PRKCA (100024674): protein kinase [K02677; EC 2.7.11.13]
  PRKCB (100013346): protein kinase [K19662; EC 2.7.11.13]
  100033066: uncharacterized LOC100033066 [K04926]
  KCNQ2 (100019940): potassium voltage-gated channel subfamily Q member 2 [K04927]
  KCNQ3 (100026683): potassium voltage-gated channel subfamily Q member 3 [K04928]
  KCNQ4 (100032157): potassium voltage-gated channel subfamily Q member 4 [K04929]
  KCNQ5 (100016291): potassium voltage-gated channel subfamily Q member 5 [K04930]
  KCNJ2 (100024208): potassium voltage-gated channel subfamily J member 2 [K04996]
  KCNJ12 (100012029): potassium voltage-gated channel subfamily J member 12 [K05005]
  KCNJ4 (100010865): potassium voltage-gated channel subfamily J member 4 [K04998]
  CHRM2 (100017080): cholinergic receptor muscarinic 2 [K04130]
  CHRM4 (100011680): cholinergic receptor muscarinic 4 [K04132]
  GNAI1 (100013052): G protein subunit alpha i1 [K04630]
  GNAI3 (100030095): G protein subunit alpha i3 [K04630]
  GNAI2 (100032986): G protein subunit alpha i2 [K04630]
  GNAO1 (100015137): G protein subunit alpha o1 [K04534]
  GNB1 (100010736): G protein subunit beta 1 [K04536]
  GNB2 (100017392): G protein subunit beta 2 [K04537]
  GNB3 (100013759): G protein subunit beta 3 [K07825]
  GNB4 (100013546): G protein subunit beta 4 [K04538]
  GNB5 (100031383): G protein subunit beta 5 [K04539]
  GNG3 (100010452): G protein subunit gamma 3 [K04540]
  GNG4 (100021132): G protein subunit gamma 4 [K04541]
  GNG5 (100011015): G protein subunit gamma 5 [K04542]
  GNG7 (100014687): G protein subunit gamma 7 [K04543]
  GNG8 (100016961): G protein subunit gamma 8 [K04544]
  GNG10 (100018189): G protein subunit gamma 10 [K04545]
  GNG12 (100016914): G protein subunit gamma 12 [K04347]
  GNG14 (100010184): guanine nucleotide-binding protein G(I)/G(S)/G(O) subunit gamma-7-like [K04347]
  GNG13 (100017439): G protein subunit gamma 13 [K04547]
  GNGT2 (100018838): G protein subunit gamma transducin 2 [K04549]
  KCNJ3 (100014566): potassium voltage-gated channel subfamily J member 3 [K04997]
  KCNJ6 (100019404): potassium voltage-gated channel subfamily J member 6 [K05000]
  PIK3CG (100009879): phosphatidylinositol-4,5-bisphosphate 3-kinase catalytic subunit gamma [K21289; EC 2.7.1.153]
  PIK3R5 (100012464): phosphoinositide-3-kinase regulatory subunit 5 [K02649, K21290]
  HRAS (100032921): HRas proto-oncogene, GTPase [K02833]
  KRAS (554186): KRAS proto-oncogene, GTPase [K07827]
  NRAS (554197): neuroblastoma RAS viral oncogene homolog [K07828]
  100022523: GTPase NRas-like [K07828]
  MAP2K1 (100018410): mitogen-activated protein kinase kinase 1 [K04368; EC 2.7.12.2]
  MAPK1 (100028096): mitogen-activated protein kinase 1 [K04371; EC 2.7.11.24]
  MAPK3 (100012916): mitogen-activated protein kinase 3 [K04371; EC 2.7.11.24]
  FOS (100018285): Fos proto-oncogene, AP-1 transcription factor subunit [K04379]
  CHRNA7 (100027128): neuronal acetylcholine receptor subunit alpha-7 [K04809]
  CHRNA4 (100025181): cholinergic receptor nicotinic alpha 4 subunit [K04806]
  CHRNB2 (100020783): cholinergic receptor nicotinic beta 2 subunit [K04813]
  CHRNA3 (100025756): cholinergic receptor nicotinic alpha 3 subunit [K04805]
  CHRNB4 (100025726): cholinergic receptor [K04815]
  CHRNA6 (100033042): cholinergic receptor nicotinic alpha 6 subunit [K04808]
  ADCY1 (100030463): adenylate cyclase 1 [K08041; EC 4.6.1.1]
  ADCY2 (100013164): adenylate cyclase 2 [K08042; EC 4.6.1.1]
  ADCY3 (100025332): adenylate cyclase 3 [K08043; EC 4.6.1.1]
  ADCY4 (100030872): adenylate cyclase 4 [K08044; EC 4.6.1.1]
  ADCY5 (100019274): adenylate cyclase 5 [K08045; EC 4.6.1.1]
  ADCY7 (100013823): adenylate cyclase 7 [K08047; EC 4.6.1.1]
  ADCY8 (100026554): adenylate cyclase 8 [K08048; EC 4.6.1.1]
  ADCY9 (100013831): adenylate cyclase 9 [K08049; EC 4.6.1.1]
  PRKACB (100011211): protein kinase cAMP-activated catalytic subunit beta [K04345; EC 2.7.11.11]
  PRKACA (100026861): protein kinase cAMP-activated catalytic subunit alpha [K04345; EC 2.7.11.11]
  100032298: cAMP-dependent protein kinase catalytic subunit alpha [K04345; EC 2.7.11.11]
  CREB1 (100014049): cAMP responsive element binding protein 1 [K05870]
  ATF4 (100012224): activating transcription factor 4 [K04374]
  CREB3L2 (100017208): cAMP responsive element binding protein 3 like 2 [K09048]
  CREB3L4 (100020067): cAMP responsive element binding protein 3 like 4 [K09048]
  CREB3L3 (100022547): cAMP responsive element binding protein 3 like 3 [K09048]
  CREB3L1 (100015046): cAMP responsive element binding protein 3 like 1 [K09048]
  CREB3 (103104366): cAMP responsive element binding protein 3 [K09048]
  CREB5 (100032634): cAMP responsive element binding protein 5 [K09047]
  CAMK2D (100011784): calcium/calmodulin dependent protein kinase II delta [K04515; EC 2.7.11.17]
  CAMK2G (100010898): calcium/calmodulin dependent protein kinase II gamma [K04515; EC 2.7.11.17]
  CAMK2B (100024521): calcium/calmodulin dependent protein kinase II beta [K04515; EC 2.7.11.17]
  CAMK2A (100028973): calcium/calmodulin dependent protein kinase II alpha [K04515; EC 2.7.11.17]
  CAMK4 (100015956): calcium/calmodulin dependent protein kinase IV [K05869; EC 2.7.11.17]
  JAK2 (100017930): Janus kinase 2 [K04447; EC 2.7.10.2]
  FYN (100022459): FYN proto-oncogene, Src family tyrosine kinase [K05703; EC 2.7.10.2]
  PIK3CA (100010412): phosphatidylinositol-4,5-bisphosphate 3-kinase catalytic subunit alpha [K00922; EC 2.7.1.153]
  PIK3CB (100017332): phosphatidylinositol-4,5-bisphosphate 3-kinase catalytic subunit beta [K00922; EC 2.7.1.153]
  PIK3CD (100024769): phosphatidylinositol-4,5-bisphosphate 3-kinase catalytic subunit delta [K00922; EC 2.7.1.153]
  PIK3R1 (100019317): phosphoinositide-3-kinase regulatory subunit 1 [K02649]
  PIK3R2 (100032726): phosphoinositide-3-kinase regulatory subunit 2 [K02649]
  PIK3R3 (100616957): phosphoinositide-3-kinase regulatory subunit 3 [K02649]
  AKT2 (100014564): AKT serine/threonine kinase 2 [K04456; EC 2.7.11.1]
  AKT1 (100019947): AKT serine/threonine kinase 1 [K04456; EC 2.7.11.1]
  AKT3 (100027373): AKT serine/threonine kinase 3 [K04456; EC 2.7.11.1]
  BCL2 (100016570): BCL2, apoptosis regulator [K02161]
  CACNA1A (100021108): calcium voltage-gated channel subunit alpha1 [K04344]
  CACNA1B (100023896): calcium voltage-gated channel subunit alpha1 [K04849]
  CACNA1C (100021421): calcium voltage-gated channel subunit alpha1 [K04850]
  CACNA1D (100014450): calcium voltage-gated channel subunit alpha1 [K04851]
  CACNA1F (100019531): calcium voltage-gated channel subunit alpha1 F [K04853]
  CACNA1S (100013684): calcium voltage-gated channel subunit alpha1 S [K04857]
  SLC5A7 (100015069): solute carrier family 5 member 7 [K14387]

Compounds on the reference map, across all species:
CoA; Acetyl-CoA; Acetate; Calcium cation; Choline; Diacylglycerol; Potassium cation; 3',5'-Cyclic AMP; D-myo-Inositol 1,4,5-trisphosphate; Sodium cation; Acetylcholine; 1-Phosphatidyl-D-myo-inositol 4,5-bisphosphate

Related pathways:
  Glycerophospholipid metabolism; MAPK signaling pathway; Calcium signaling pathway; Synaptic vesicle cycle; Fat digestion and absorption
